# O-Antigen nucleotide sugar biosynthesis - Vagococcus lutrae
KEGG pathway vlu00541
Organism: Vagococcus lutrae (Prokaryotes > Bacteria > Bacilli > Vagococcus)
The steps and any description are KEGG's general ones. This genome's genes are matched to them by orthology.
Class: Metabolism > Glycan biosynthesis and metabolism

The O-antigen is a repetitive glycan polymer with a repeat unit of two to six sugar residues, and comprises the outermost and immunogenic domain of the lipopolysaccharide (map00540). Most of the sugar residues are derived from nucleotide sugars and the genes for their biosynthesis seem to be well conserved among Gram-negative bacterial species. They include UDP-sugars synthesized from Glc-1P via UDP-Glc or from GlcNAc-1P via UDP-GlcNAc, GDP-sugars synthesized from Fru-6P via GDP-Man, and dTDP-sugars and CDP-sugars synthesized from Glc-1P via dTDP-Glc and CDP-Glc, respectively. CMP-sugars are also synthesized from UDP-GlcNAc. The O-antigen nucleotide sugar biosynthesis genes often form gene clusters with glycosyltransferase genes and other processing genes such as for translocation and polymerization.

dTDP-L-Rha biosynthesis, Glc-1P => dTDP-L-Rha (module M00793, complete in this genome):
1) D-Glucose 1-phosphate => dTDP-glucose. dTTP + D-Glucose 1-phosphate <=> Diphosphate + dTDP-glucose (R02328, EC 2.7.7.24). Catalysed by glucose-1-phosphate thymidylyltransferase: rfbA (M2919_08830).
2) dTDP-glucose => dTDP-4-oxo-6-deoxy-D-glucose. dTDP-glucose <=> dTDP-4-oxo-6-deoxy-D-glucose + H2O (R06513, EC 4.2.1.46). Catalysed by dTDP-glucose 4,6-dehydratase: rfbB (M2919_08840).
3) dTDP-4-oxo-6-deoxy-D-glucose <=> dTDP-4-dehydro-beta-L-rhamnose (R06514, EC 5.1.3.13). Catalysed by dTDP-4-dehydrorhamnose 3,5-epimerase: rfbC (M2919_08835).
4) dTDP-4-dehydro-beta-L-rhamnose => dTDP-L-rhamnose. dTDP-L-rhamnose + NADP+ <=> dTDP-4-dehydro-beta-L-rhamnose + NADPH + H+ (R02777, EC 1.1.1.133). Catalysed by dTDP-4-dehydrorhamnose reductase: rfbD (M2919_08845).

Further reactions:
* UDP-glucose => UDP-glucuronate. UDP-glucose + H2O + 2 NAD+ <=> UDP-glucuronate + 2 NADH + 2 H+ (R00286, EC 1.1.1.22). Catalysed by UDPglucose 6-dehydrogenase: M2919_08920.
* D-Glucose 1-phosphate <=> UDP-glucose. UTP + D-Glucose 1-phosphate <=> Diphosphate + UDP-glucose (R00289, EC 2.7.7.9). Catalysed by UTP--glucose-1-phosphate uridylyltransferase: galU (M2919_08930).
* N-Acetyl-alpha-D-glucosamine 1-phosphate => UDP-N-acetyl-alpha-D-glucosamine. UTP + N-Acetyl-alpha-D-glucosamine 1-phosphate <=> Diphosphate + UDP-N-acetyl-alpha-D-glucosamine (R00416, EC 2.7.7.23). Catalysed by bifunctional UDP-N-acetylglucosamine pyrophosphorylase / glucosamine-1-phosphate N-acetyltransferase: glmU (M2919_06205).

Other genes on the map:
* galE (M2919_02770): UDP-glucose 4-epimerase GalE [K01784; EC 5.1.3.2]
* manA (M2919_07180): mannose-6-phosphate isomerase, class I [K01809; EC 5.3.1.8]
* M2919_09660: phosphomannomutase/phosphoglucomutase [K01840; EC 5.4.2.8]

Compounds on the reference map, across all species:
UDP-glucose; UDP-N-acetyl-alpha-D-glucosamine; UDP-alpha-D-galactose; D-Fructose 6-phosphate; GDP-mannose; D-Glucose 1-phosphate; CMP-N-acetylneuraminate; UDP-glucuronate; UDP-N-acetyl-D-galactosamine; N-Acetylneuraminate; D-Mannose 6-phosphate; GDP-L-fucose; CDP-glucose; UDP-D-galacturonate; D-Mannose 1-phosphate; N-Acetyl-D-mannosamine; dTDP-4-dehydro-beta-L-rhamnose; dTDP-glucose; UDP-N-acetyl-D-mannosamine; CDP-4-dehydro-6-deoxy-D-glucose; GDP-4-dehydro-6-deoxy-D-mannose; CDP-abequose; UDP-L-iduronate; GDP-6-deoxy-D-talose; GDP-6-deoxy-D-mannose; dTDP-6-deoxy-beta-L-talose; dTDP-L-rhamnose; CDP-3,6-dideoxy-D-glucose; CDP-3,6-dideoxy-D-mannose; UDP-alpha-D-galactofuranose; dTDP-4-amino-4,6-dideoxy-D-glucose; CDP-4-dehydro-3,6-dideoxy-D-glucose; dTDP-4-amino-4,6-dideoxy-D-galactose; N-Acetyl-alpha-D-glucosamine 1-phosphate; UDP-N-acetyl-2-amino-2-deoxy-D-glucuronate; UDP-2-acetamido-4-dehydro-2,6-dideoxyglucose; UDP-2-acetamido-4-amino-2,4,6-trideoxy-alpha-D-glucose; dTDP-4-acetamido-4,6-dideoxy-D-glucose; UDP-N-acetyl-D-mannosaminouronate; dTDP-D-fucose; dTDP-4-oxo-6-deoxy-D-glucose; dTDP-3-oxo-6-deoxy-D-glucose; dTDP-3-amino-3,6-dideoxy-D-glucose; UDP-N-acetyl-D-galactosaminuronic acid; CDP-4-dehydro-3,6-dideoxy-D-glucose epimer; CDP-ascarylose; UDP-2,3-diacetamido-2,3-dideoxy-alpha-D-glucuronate; UDP-2,3-diacetamido-2,3-dideoxy-alpha-D-mannuronate; UDP-2-acetamido-2,6-dideoxy-beta-L-arabino-hexos-4-ulose; dTDP-3-amino-3,6-dideoxy-alpha-D-galactopyranose; dTDP-3-dehydro-6-deoxy-alpha-D-galactopyranose; UDP-4-amino-4,6-dideoxy-N-acetyl-beta-L-altrosamine; UDP-2,4-bis(acetamido)-2,4,6-trideoxy-beta-L-altropyranose; 2,4-Bis(acetamido)-2,4,6-trideoxy-beta-L-altropyranose; Pseudaminic acid; CMP-pseudaminic acid; dTDP-3-acetamido-3,6-dideoxy-alpha-D-galactopyranose; UDP-2-acetamido-3-amino-2,3-dideoxy-alpha-D-glucuronate; UDP-2-acetamido-2-deoxy-alpha-D-ribo-hex-3-uluronate; dTDP-4-acetamido-4,6-dideoxy-alpha-D-galactose; GDP-4-dehydro-3,6-dideoxy-alpha-D-mannose; GDP-beta-L-colitose; GDP-4-amino-4,6-dideoxy-alpha-D-mannose; GDP-4-acetamido-4,6-dideoxy-alpha-D-mannose; dTDP-alpha-D-fucofuranose; UDP-2-acetamido-2,6-dideoxy-beta-L-talose; UDP-2-acetamido-2,6-dideoxy-beta-L-lyxo-4-hexulose; UDP-N-acetyl-beta-L-fucosamine; UDP-2-acetamido-2-deoxy-alpha-D-galacturonamide; UDP-2,3-dideoxy-2-acetamido-3-acetamidino-alpha-D-mannuronic acid; UDP-2-acetamido-4-(D-alanylamino)-2,4,6-trideoxy-alpha-D-glucopyranose; UDP-2-acetamido-4-(D-alanylamino)-2,4,6-trideoxy-alpha-D-mannopyranose; 2-Acetamido-4-(D-alanylamino)-2,4,6-trideoxy-D-mannopyranose; 5-N-Acetyl-7-N-(D-alanyl)-legionaminic acid; CMP-5-N-acetyl-7-N-(D-alanyl)-legionaminic acid; UDP-2,4-diacetamido-2,4,6-trideoxy-beta-L-idose; UDP-2,4-diacetamido-2,4,6-trideoxy-beta-L-gulose; 2,4-Diacetamido-2,4,6-trideoxy-beta-L-gulose; 5,7-Diacetamido-3,5,7,9-tetradeoxy-L-glycero-D-galacto-non-2-ulosonic acid; CMP-5,7-diacetamido-3,5,7,9-tetradeoxy-L-glycero-D-galacto-non-2-ulosonic acid; dTDP-3-acetamido-3,6-dideoxy-alpha-D-glucose; UDP-2-acetamido-2,6-dideoxy-beta-L-mannose; UDP-2-acetamido-2,6-dideoxy-beta-L-glucose; UDP-2-acetamido-2,6-dideoxy-alpha-D-galactose; UDP-2-acetamido-2,6-dideoxy-alpha-D-glucose; UDP-2,6-dideoxy-2-acetamidino-beta-L-galactose; UDP-4-amino-4,6-dideoxy-N-acetyl-beta-L-idosamine; GDP-N-formyl-alpha-D-perosamine; UDP-2-acetamido-4-amino-2,4,6-trideoxy-D-galactose; UDP-2-acetamido-2-deoxy-L-altruronic acid

Modules complete in this genome:
* dTDP-L-Rha biosynthesis, Glc-1P => dTDP-L-Rha (M00793)

Related pathways:
* Amino sugar and nucleotide sugar metabolism
